phytosterol biosynthesis (plants)

Organism: Zea mays P39
Source: MaizeGDB_E2P2_P39 E2P2 pathway table (computationally predicted pathway/genome database)

Reactions in order:
[epoxysqualene biosynthesis]
1. 2 (2E,6E)-farnesyl diphosphate + NAD(P)H + H+ <=> squalene + 2 diphosphate + NAD(P)+ (EC 2.5.1.21; RXN-13162)
   enzyme: squalene synthase, encoded by Zm00040ab064970, Zm00040ab226920
2. squalene + dioxygen + a reduced [NADPH-hemoprotein reductase] => (3S)-2,3-epoxy-2,3-dihydrosqualene + H2O + an oxidized [NADPH-hemoprotein reductase] (EC 1.14.14.17; SQUALENE-MONOOXYGENASE-RXN)
   enzyme: squalene monooxygenase, encoded by Zm00040ab010210, Zm00040ab424430
3. (3S)-2,3-epoxy-2,3-dihydrosqualene => cycloartenol (EC 5.4.99.8; CYCLOARTENOL-SYNTHASE-RXN)
   enzyme: cycloartenol synthase, encoded by Zm00040ab096470, Zm00040ab222460, Zm00040ab247130, Zm00040ab358220, Zm00040ab358230, Zm00040ab440690
4. S-adenosyl-L-methionine + cycloartenol => H+ + S-adenosyl-L-homocysteine + 24-methylenecycloartanol (EC 2.1.1.41; RXN-4021)
   enzyme: sterol 24-C-methyltransferase, encoded by Zm00040ab026730, Zm00040ab097700, Zm00040ab226760, Zm00040ab226780, Zm00040ab322080, Zm00040ab396310
5. 24-methylenecycloartanol + NADH + dioxygen + H+ => 4α-hydroxymethyl,4β,14α-dimethyl-9β,19-cyclo-5α-ergost-24(24^1)-en-3β-ol + NAD+ + H2O (EC 1.14.13; RXN-11926)
   no enzyme is linked to this step in the database
6. 4α-hydroxymethyl,4β,14α-dimethyl-9β,19-cyclo-5α-ergost-24(24^1)-en-3β-ol + NADH + dioxygen + H+ => 4α-formyl,4β,14α-dimethyl-9β,19-cyclo-5α-ergost-24(24^1)-en-3β-ol + NAD+ + 2 H2O (EC 1.14.13; RXN-11925)
   no enzyme is linked to this step in the database
7. 4α-formyl,4β,14α-dimethyl-9β,19-cyclo-5α-ergost-24(24^1)-en-3β-ol + NADH + dioxygen => 4α-carboxy-4β,14α-dimethyl-9β,19-cyclo-5α-ergost-24(24^1)-en-3β-ol + NAD+ + H2O (EC 1.14.13; RXN-11927)
   no enzyme is linked to this step in the database
8. 4α-carboxy-4β,14α-dimethyl-9β,19-cyclo-5α-ergost-24(24^1)-en-3β-ol + NAD+ => cycloeucalenone + NADH + CO2 (EC 1.1.1.eh; RXN-11928)
   no enzyme is linked to this step in the database
9. cycloeucalenone + NADPH + H+ => cycloeucalenol + NADP+ (EC 1.1.1.270; RXN-11929)
   no enzyme is linked to this step in the database
10. cycloeucalenol => obtusifoliol (EC 5.5.1.9; CYCLOEUCALENOL-CYCLOISOMERASE-RXN)
   enzyme: cycloeucalenol cycloisomerase, encoded by Zm00040ab282710
11. obtusifoliol + 3 dioxygen + 3 reduced [NADPH-hemoprotein reductase] => 4α-methyl-5α-ergosta-8,14,24(28)-trien-3β-ol + formate + 4 H2O + 3 oxidized [NADPH-hemoprotein reductase] + H+ (EC 1.14.14.154; 1.14.13.70-RXN)
   no enzyme is linked to this step in the database
12. 4α-methyl-5α-ergosta-8,14,24(28)-trien-3β-ol + NADPH + H+ => 4α-methyl-5α-ergosta-8,24-dien-3β-ol + NADP+ (EC 1.3.1.70; RXN-4144)
   enzyme: Delta(14)-sterol reductase, encoded by Zm00040ab116740
13. 4α-methyl-5α-ergosta-8,24-dien-3β-ol => 24-methylenelophenol (EC 5.3.3.5; RXN-4161)
   no enzyme is linked to this step in the database
14. S-adenosyl-L-methionine + 24-methylenelophenol => H+ + 24-ethylidenelophenol + S-adenosyl-L-homocysteine (EC 2.1.1.143; 2.1.1.143-RXN)
   enzyme: 24-methylenesterol C-methyltransferase, encoded by Zm00040ab003340, Zm00040ab427880
15. 24-ethylidenelophenol + NADH + dioxygen + H+ => 4α-hydroxymethyl-stigmasta-7,24(24^1)-dien-3β-ol + NAD+ + H2O (EC 1.14.13; RXN-11935)
   no enzyme is linked to this step in the database
16. 4α-hydroxymethyl-stigmasta-7,24(24^1)-dien-3β-ol + NADH + dioxygen + H+ => 4α-formyl-stigmasta-7,24(24^1)-dien-3β-ol + NAD+ + 2 H2O (EC 1.14.13; RXN-11936)
   no enzyme is linked to this step in the database
17. 4α-formyl-stigmasta-7,24(24^1)-dien-3β-ol + NADH + dioxygen => 4α-carboxy-stigmasta-7,24(24^1)-dien-3β-ol + NAD+ + H2O (EC 1.14.13; RXN-11937)
   no enzyme is linked to this step in the database
18. 4α-carboxy-stigmasta-7,24(24^1)-dien-3β-ol + NAD+ => avenastenone + NADH + CO2 (EC 1.1.1.eh; RXN-11938)
   no enzyme is linked to this step in the database
19. avenastenone + NADPH + H+ => avenasterol + NADP+ (EC 1.1.1.270; RXN-11939)
   no enzyme is linked to this step in the database
20. avenasterol + 2 ferrocytochrome b5 + dioxygen + 2 H+ => 5-dehydroavenasterol + 2 ferricytochrome b5 + 2 H2O (EC 1.14.19.20; RXN-4209)
   enzyme: Delta(7)-sterol 5(6)-desaturase, encoded by Zm00040ab133120, Zm00040ab357230
21. 5-dehydroavenasterol + NADPH + H+ => isofucosterol + NADP+ (EC 1.3.1.21; RXN-4210)
   no enzyme is linked to this step in the database
22. isofucosterol => Δ24-25-sitosterol (RXN-4221)
   no enzyme is linked to this step in the database
23. Δ24-25-sitosterol + H+ + NADPH => sitosterol + NADP+ (RXN-4224)
   no enzyme is linked to this step in the database
24. sitosterol + a reduced [NADPH-hemoprotein reductase] + dioxygen => stigmasterol + an oxidized [NADPH-hemoprotein reductase] + 2 H2O (EC 1.14.19.41; RXN-4243)
   enzyme: sterol 22-desaturase, encoded by Zm00040ab127640
25. 24-methylenelophenol + dioxygen + NADH + H+ => 4α-hydroxymethyl-ergosta-7,24(24^1)-dien-3β-ol + NAD+ + H2O (EC 1.14.13; RXN-11930)
   no enzyme is linked to this step in the database
   follows step 13
26. 4α-hydroxymethyl-ergosta-7,24(24^1)-dien-3β-ol + dioxygen + NADH + H+ => 4α-formyl-ergosta-7,24(24^1)-dien-3β-ol + NAD+ + 2 H2O (EC 1.14.13; RXN-11931)
   no enzyme is linked to this step in the database
27. 4α-formyl-ergosta-7,24(24^1)-dien-3β-ol + dioxygen + NADH => 4α-carboxy-ergosta-7,24(24^1)-dien-3β-ol + NAD+ + H2O (EC 1.14.13; RXN-11932)
   no enzyme is linked to this step in the database
28. 4α-carboxy-ergosta-7,24(24^1)-dien-3β-ol + NAD+ => episterone + NADH + CO2 (EC 1.1.1.eh; RXN-11933)
   no enzyme is linked to this step in the database
29. episterone + NADPH + H+ => episterol + NADP+ (EC 1.1.1; RXN-11934)
   no enzyme is linked to this step in the database
30. episterol + dioxygen + 2 ferrocytochrome b5 + 2 H+ => ergosta-5,7,24(28)-trien-3β-ol + 2 H2O + 2 ferricytochrome b5 (EC 1.14.19.20; RXN3O-218)
   no enzyme is linked to this step in the database
31. ergosta-5,7,24(28)-trien-3β-ol + NADPH + H+ => 24-methylenecholesterol + NADP+ (EC 1.3.1.21; RXN-707)
   enzyme: 7-dehydrocholesterol reductase, encoded by Zm00040ab257260
32. 24-methylenecholesterol => 24-methyldesmosterol (RXN-4222)
   no enzyme is linked to this step in the database
33. 24-methyldesmosterol + a reduced two electron carrier => 24-epi-campesterol + an oxidized electron carrier (EC 1.3; RXN-8353)
   no enzyme is linked to this step in the database
34. 24-epi-campesterol + NADPH + H+ + dioxygen => brassicasterol + NADP+ + 2 H2O (EC 1.14.19.41; RXN-8352)
   no enzyme is linked to this step in the database
35. H+ + 24-methyldesmosterol + NADPH => campesterol + NADP+ (EC 1.3; RXN-708)
   no enzyme is linked to this step in the database
   follows step 32
36. campesterol + NADP+ => H+ + crinosterol + NADPH (EC 1.3.1; RXN-4242)
   no enzyme is linked to this step in the database

Genes (24): Zm00040ab064970, Zm00040ab226920, Zm00040ab010210, Zm00040ab424430, Zm00040ab096470, Zm00040ab222460, Zm00040ab247130, Zm00040ab358220, Zm00040ab358230, Zm00040ab440690, Zm00040ab026730, Zm00040ab097700, Zm00040ab226760, Zm00040ab226780, Zm00040ab322080, Zm00040ab396310, Zm00040ab282710, Zm00040ab116740, Zm00040ab003340, Zm00040ab427880, Zm00040ab133120, Zm00040ab357230, Zm00040ab127640, Zm00040ab257260

Identifier: PWY-2541
Pathway class: Triterpenoid Biosynthesis; Sterol Biosynthesis
Sub-pathways: epoxysqualene biosynthesis
Linked pathways: (2E,6E)-farnesyl diphosphate -> trans, trans-farnesyl diphosphate biosynthesis; campesterol -> brassinosteroid biosynthesis II -> brassinosteroid biosynthesis I
Evidence in the reference record: experimental
References: PMID 15377227, 9927639, 15078327, 10356290, 12215500, 11319028, 12100483

Summary (from the reference record of this pathway):
General Background Sterols are isoprenoid-derived molecules that have essential functions in eukaryotes in general, and in higher plants in particular. In vertebrates cholesterol is by far the major sterol, whereas a mixture of various sterols is present in higher plants: sitosterol (usually predominant), stigmasterol, campesterol, isofucosterol, brassicasterol and cholesterol. Sterols are present in three forms: free sterols (the major form with a free 3β-hydroxyl), steryl esters and steryl glucosides. Free sterols are integral components of the membrane lipid bilayer and thus interact with some molecular species of phosphoglycero(sphingo) lipids. The extent of this interaction plays a functional role in the regulation of membrane fluidity and permeability. Sterols have also been shown to play important roles in embryonic development of vertebrates and the formation of membrane microdomains (rafts), which may constitute signaling centers for multiple pathways [PMID 11278759]. Finally, sterols are precursors of compounds with a high physiological activity such as brassinosteroids, an important class of plant hormones involved in growth and development [PMID 8602526], ecdysteroids in invertebrates [PMID 7791536] and plants, and antheridiol and oogoniols, sexual pheromones of aquatic fungi belonging to the saprolegniale class [PMID 1913877]. In plants: The sterol biosynthesis pathway is essentially linear until reaching 24-methylene lophenol, with a bifurcation downstream of this compound that results in two main pathways leading to 24-methyl- and 24-ethyl-sterols. The simplicity of this pathway is essentially due to i) the relatively high substrate specificity of most enzymes from the postsqualene segment of the biosynthetic chain and ii) to the channeling of substrates/products through microdomains of the endoplasmic reticulum [PMID 15377227]. A number of minor sterols have been detected suggesting that in addition to the main sterol biosynthesis pathway depicted here a number of side pathways exist. Those compounds remain largely undetected until sterol biosynthesis inhibitors are used or genes encoding various enzymes of the biosynthesis pathways are mutated. Our knowledge of the sterol biosynthesis pathway in plants results largely from the study of Arabidopsis thaliana mutants and through detecting the accumulated intermediates and/or functional complementation of the mutant phenotypes with wild type genes. Key Notes on the Enzymes: i) Of the many enzymes involved in the sterol biosynthesis pathway, very few have been purified to homogeneity. Nonetheless many genes encoding those proteins have been cloned in Arabidopsis and have been expressed in heterologous systems where the substrate specificity of the corresponding enzymes has been assessed (see individual comments on particular enzymes). ii) One of the major rate-limiting steps of this pathway is the C-24 methylation of cycloartenol catalyzed by sterol methyltransferases 1 (SMT1). iii) The obtusifoliol 14α-demethylase OBT14DM (CYP51) from Zea mays (corn) has been described as a major potential herbicide target.
